Protein biosynthesis > ribosome biogenesis > small ribosomal subunit (SSU) > SSU proteome > component RPS15a
Schrenkiella parvula, MapMan bin assignment (PLAZA 5.0)

Identifier: 17.1.3.1.17
Parent bin: Protein biosynthesis > ribosome biogenesis > small ribosomal subunit (SSU) > SSU proteome

Genes assigned to this bin (5):
Sp5g15560 Sp7g27310 Sp3g33050 Sp6g21540 Sp1g06420
